Regulon: LOC101499961 targets
Species: Cicer arietinum
Database: PlantRegMap
Method: promoter scan with the factor's binding motif, no further support

Genes with the motif in their promoter (444):
LOC101511497, LOC105852265, LOC101509749, LOC101513975, LOC101493825, LOC101511884, LOC101513359, LOC101492875, LOC101509129, LOC101511198, LOC101497872, LOC105852177, LOC101499254, LOC101493267, LOC101498005, LOC101505721, LOC101490775, LOC101503361, LOC101509690, LOC105852779, LOC101512404, LOC101502506, LOC101497796, LOC101490559, LOC101490284,
LOC101496368, LOC101502056, LOC101512672, LOC101495107, LOC101498200, TRNAC-GCA, LOC101491509, LOC101500295, LOC101503602, LOC105851517, LOC101513170, LOC101513149, LOC101496192, LOC101514077, LOC101493040, LOC101493027, LOC101500270, LOC101505869, LOC101505494, LOC101515104, LOC105851342, LOC101507622, LOC101491482, LOC101503082, LOC101512886,
LOC101514694, LOC101509405, LOC101489662, LOC101498178, LOC101496193, LOC101502662, LOC101504225, LOC101502632, LOC101495198, LOC101503118, LOC101500604, LOC101491680, LOC101514606, LOC101497879, LOC105851839, TRNAS-UGA, LOC101514402, LOC101511867, LOC101509845, LOC101491690, LOC101502023, LOC101512888, LOC101506533, LOC101489646, LOC101514238,
PIMT2, LOC105851463, LOC101502876, LOC101491737, LOC101494194, LOC101501269, LOC101512265, LOC101493012, LOC101506230, LOC101497868, LOC101490330, LOC101513086, LOC101490382, LOC101510717, LOC101508723, LOC101496205, LOC101500765, LOC101492186, LOC101491083, LOC101514210, LOC101499206, LOC101497025, LOC101509474, LOC101511299, LOC101508361,
LOC101492513, LOC101501102, LOC101504054, LOC101509864, LOC101493327, LOC101504548, LOC101489260, LOC101505175, LOC101491580, LOC101497169, LOC101499400, LOC101491699, LOC105853073, LOC101500238, LOC101509756, LOC101496213, LOC101498277, LOC101512650, LOC101503600, LOC101508292, LOC101492743, LOC101502769, LOC105851529, LOC101514858, LOC101501229,
LOC105852003, LOC101505893, LOC101494311, LOC101501151, LOC101507783, LOC101504821, LOC101512001, LOC101513633, LOC101498024, LOC101504055, LOC101495762, LOC101509283, LOC101506940, LOC101509862, LOC101504844, LOC101493341, LOC101499731, LOC101493945, LOC101495911, LOC101489610, LOC101515777, LOC101507294, LOC101495598, LOC101504363, LOC101496149,
LOC101515417, LOC101501615, LOC101511188, LOC105852327, LOC101505262, LOC101506317, LOC101494053, LOC101502595, LOC101505971, LOC101489775, LOC101500127, LOC105852972, LOC101512951, LOC101512687, LOC101498873, LOC105852928, LOC101493532, LOC101493533, LOC101503596, LOC101494918, LOC101513003, LOC101502787, LOC101489348, LOC101514495, LOC105852365,
LOC101502906, LOC101514320, LOC101494493, LOC101494212, LOC101492627, LOC101509559, LOC105852825, LOC101499242, LOC101495955, LOC101511022, LOC101490016, LOC101510704, LOC101501351, LOC101515416, LOC101494785, LOC101491841, LOC101509328, LOC101512278, LOC101496355, LOC101512721, LOC101503786, LOC105852283, LOC101491994, LOC101497303, LOC101505947,
LOC101488317, LOC101512060, LOC101512080, LOC101510097, LOC101508796, LOC101511517, LOC101507299, LOC101506927, LOC101496968, LOC105851552, LOC105851451, LOC101498149, LOC101506979, LOC105852523, LOC101488863, LOC101502643, LOC105851110, LOC101500457, LOC105852071, LOC101512020, LOC101500514, LOC101503920, LOC101514003, LOC101491218, LOC101490954,
LOC101503097, LOC101490898, LOC101498379, LOC101490099, LOC101498459, LOC101496372, LOC101509095, LOC101506009, LOC101509868, LOC101515283, LOC101515627, LOC101495966, LOC101499176, LOC105851486, LOC101510021, LOC101514153, LOC101493779, LOC101495326, LOC101515152, LOC101505363, LOC101490300, LOC101514135, LOC101512274, LOC105853020, LOC101491095,
LOC101511561, LOC101505227, LOC101502174, LOC101490674, LOC101513785, LOC101494467, LOC101501757, LOC101503974, LOC105852198, LOC101497266, LOC101502474, LOC101500040, LOC101491241, LOC101509654, LOC101513645, LOC101506858, LOC101515350, LOC101502331, LOC101510655, LOC101493164, LOC105851629, LOC101511571, LOC101493452, LOC101499589, LOC101515049,
LOC101496823, LOC101514099, LOC101493863, LOC101497775, LOC101499078, LOC101515003, LOC101514190, LOC101497369, LOC101515392, LOC105852930, LOC101506856, LOC101500102, LOC101492705, LOC101513081, LOC101500084, LOC101497463, LOC101509644, LOC101512393, LOC101490078, LOC101515168, LOC101501922, LOC105851991, LOC101499144, LOC101504362, LOC101506517,
LOC105852804, LOC101510657, LOC101500176, LOC101514818, LOC101503809, LOC101501273, LOC101500368, LOC101513585, LOC101509841, LOC101496165, LOC101494014, LOC101494610, LOC101499948, LOC101507890, LOC101488405, LOC101512077, LOC101499118, LOC101491051, LOC101495024, LOC101488524, LOC101506437, LOC101498371, LOC105852860, LOC101502927, LOC101507847,
LOC105853069, LOC101502107, LOC101509781, LOC101488292, LOC105852766, LOC101497375, LOC101495734, LOC101504661, LOC101504602, LOC101499995, LOC101502057, LOC101501580, LOC101498214, LOC101500595, LOC101498281, LOC101508088, LOC101491708, LOC101494923, LOC101512659, LOC101506900, LOC101491158, LOC105851749, LOC101496976, LOC101493485, LOC101489120,
LOC101489136, LOC101512070, LOC101513624, LOC105852933, LOC101492952, LOC101489413, LOC101494429, LOC101491333, LOC101488541, LOC101492280, LOC101502541, LOC101501516, LOC105851770, LOC101514205, LOC101496140, LOC101500748, LOC101507481, LOC101511256, LOC101492838, LOC101499094, LOC101506930, LOC101503172, LOC101499945, LOC101494057, LOC101494261,
LOC101491131, LOC101498231, LOC101514095, TRNAI-UAU, LOC105852608, LOC101496326, LOC101493813, LOC101505502, LOC101502065, LOC101498784, LOC101489317, LOC101492095, LOC105851388, LOC101504446, LOC101497221, LOC101509151, LOC101512556, LOC101495626, LOC101503655, LOC101493052, LOC101488245, LOC101488400, LOC101497093, LOC105851833, LOC101501134,
LOC101503259, LOC101496865, LOC101490404, LOC101495433, LOC101502351, LOC101502209, LOC101489398, LOC101500237, LOC101495655, LOC105851334, LOC101515434, LOC101496857, LOC101488593, LOC101513569, LOC101505280, LOC101498961, AP2, LOC105851088, LOC101495689, LOC101488944, LOC101491103, LOC101498035, TRNAG-GCC, LOC101498401, LOC101493217,
LOC101511321, LOC101502665, LOC101509692, LOC105851513, LOC105852343, LOC101503439, LOC101501503, LOC101497409, LOC101504293, LOC101512058, LOC101506218, TRNAA-AGC, LOC101496732, LOC101495431, LOC101489970, LOC101500281, LOC101509260, LOC101507137, LOC101494758
